Pathway: Two-component system - Desulfofustis limnaeus
KEGG pathway dlm02020
Organism: Desulfofustis limnaeus (Prokaryotes > Bacteria > Thermodesulfobacteriota > Desulfofustis)
The steps and any description are KEGG's general ones. This genome's genes are matched to them by orthology.
Class: Environmental Information Processing > Signal transduction

Interactions and regulation (reference wiring, genes placed by orthology):
* Orthophosphate is linked to DPPLL_07710 [phoR] (relation type not given).
* glnD activates glnB/DPPLL_28340 [glnB].
* Zinc cation/Lead is linked to zraS/DPPLL_00390 [zraS] (relation type not given).
* zraS/DPPLL_00390 [zraS] activates DPPLL_00380 [zraR] group (DPPLL_00380 [zraR], DPPLL_20050 [zraR], DPPLL_21990 [zraR], DPPLL_26390 [zraR], DPPLL_27360 [zraR]) by phosphorylation.
* DPPLL_00380 [zraR] group induces expression of DPPLL_24940 [zraP].
* Nitrogen is linked to DPPLL_10400 [ntrY] (relation type not given).
* gnfM induces expression of glnA_1/glnA_2/DPPLL_28320 [glnA].
* DPPLL_12740 [atoC] induces expression of DPPLL_33190 [ACAT].
* Succinate/(S)-Malate/L-Aspartate is linked to DPPLL_15530 [dctB] (relation type not given).
* DPPLL_15530 [dctB] activates DPPLL_15540 [dctD] by phosphorylation.
* pilS activates the complex of pilR_1 + rpoN by phosphorylation.
* The complex of pilR_1 + rpoN induces expression of DPPLL_12660 [pilA].
* Hydrogen is linked to the complex of hybA + DPPLL_06030 [hupV] (relation type not given).
* DPPLL_17940 [glrK] activates the complex of yfhA/DPPLL_25930 [glrR] + rpoN by phosphorylation.
* The complex of pilJ + DPPLL_37940 [chpA] + DPPLL_37930 [pilI] activates DPPLL_37990 [pilH] by phosphorylation.
* The complex of DPPLL_16740 [cheA]/DPPLL_27470 [cheA] + DPPLL_09200 [mcp] group (DPPLL_09200 [mcp], DPPLL_17490 [mcp], DPPLL_26760 [mcp], DPPLL_26850 [mcp], DPPLL_27460 [mcp]) + cheW-2/DPPLL_16750 [cheW]/DPPLL_33050 [cheW] activates cheY34H-2/cheY64H-1 and cheB_1/cheB_2/DPPLL_22220 [cheBR] by phosphorylation.
* cheB_1/cheB_2/DPPLL_22220 [cheBR] inhibits DPPLL_09200 [mcp] group by demethylation.
* cheR/DPPLL_22220 [cheBR] activates DPPLL_09200 [mcp] group by methylation.
* DPPLL_17250 [flgM] inhibits fliA.

Genes:
* DPPLL_07710: hypothetical protein [K07636; EC 2.7.13.3]
* DPPLL_07640: phosphate ABC transporter substrate-binding protein [K02040]
* DPPLL_27860: phosphate ABC transporter substrate-binding protein [K02040]
* DPPLL_10260: peptidase [K04771; EC 3.4.21.107]
* DPPLL_12170: hypothetical protein [K07796]
* DPPLL_12200: hypothetical protein [K07810]
* DPPLL_12180: hemolysin
* DPPLL_12190: cation transporter [K07787]
* fliC (DPPLL_17310): flagellin [K02406]
* DPPLL_17330: hypothetical protein [K02406]
* fliA (DPPLL_17160): DNA-directed RNA polymerase sigma-70 factor [K02405]
* motA-1_1 (DPPLL_17030): chemotaxis protein MotA [K02556]
* motA-1_2 (DPPLL_18770): chemotaxis protein MotA [K02556]
* DPPLL_22780: C4-dicarboxylate ABC transporter permease [K07793]
* DPPLL_22790: hypothetical protein [K07794]
* dnaA (DPPLL_00010): chromosomal replication initiator protein DnaA [K02313]
* DPPLL_22650: CoA ester lyase [K01644; EC 4.1.3.34]
* narG (DPPLL_24830): nitrate reductase subunit alpha [K00370; EC 1.7.5.1, 1.7.99.-]
* DPPLL_24860: hypothetical protein [K00371; EC 1.7.5.1, 1.7.99.-]
* narI (DPPLL_24880): nitrate reductase gamma chain [K00374; EC 1.7.5.1, 1.7.99.-]
* DPPLL_24870: hypothetical protein [K00373]
* csrA (DPPLL_17290): carbon storage regulator [K03563]
* DPPLL_32930: hypothetical protein [K02651]
* DPPLL_32970: hypothetical protein [K02651]
* DPPLL_32910: hypothetical protein [K02280]
* DPPLL_32900: secretory protein [K02283; EC 7.4.2.8]
* DPPLL_32890: membrane protein [K12510]
* DPPLL_32880: hypothetical protein [K12511]
* glnD (DPPLL_28330): bifunctional uridylyltransferase/uridylyl-removing enzyme [K00990; EC 2.7.7.59]
* glnB (DPPLL_18360): nitrogen regulatory protein P-II [K04751]
* DPPLL_28340: nitrogen regulatory protein P-II [K04751]
* gnfM (DPPLL_32760): acetoacetate metabolism regulatory protein AtoC [K07712]
* glnA_1 (DPPLL_20760): glutamine synthetase [K01915; EC 6.3.1.2]
* glnA_2 (DPPLL_28000): glutamine synthetase [K01915; EC 6.3.1.2]
* DPPLL_28320: glutamine synthetase [K01915; EC 6.3.1.2]
* DPPLL_10400: PAS domain-containing sensor histidine kinase [K13598; EC 2.7.13.3]
* DPPLL_34570: hypothetical protein [K02584]
* DPPLL_00390: hypothetical protein [K07709; EC 2.7.13.3]
* zraS (DPPLL_14610): PAS domain-containing sensor histidine kinase [K07709; EC 2.7.13.3]
* DPPLL_00380: acetoacetate metabolism regulatory protein AtoC [K07713]
* DPPLL_20050: hypothetical protein [K07713]
* DPPLL_21990: acetoacetate metabolism regulatory protein AtoC [K07713]
* DPPLL_26390: hypothetical protein [K07713]
* DPPLL_27360: hypothetical protein [K07713]
* DPPLL_24940: hypothetical protein [K07803]
* DPPLL_12740: acetoacetate metabolism regulatory protein AtoC [K07714]
* DPPLL_33190: acetyl-CoA acetyltransferase [K00626; EC 2.3.1.9]
* DPPLL_15530: two-component sensor histidine kinase [K10125; EC 2.7.13.3]
* DPPLL_15540: sigma-54-dependent Fis family transcriptional regulator [K10126]
* pilS (DPPLL_18900): PAS domain-containing sensor histidine kinase [K02668; EC 2.7.13.3]
* pilR_1 (DPPLL_18890): acetoacetate metabolism regulatory protein AtoC [K02667]
* rpoN (DPPLL_35270): RNA polymerase sigma-54 factor [K03092]
* DPPLL_12660: hypothetical protein [K02650]
* DPPLL_17940: sensor histidine kinase [K07711; EC 2.7.13.3]
* yfhA (DPPLL_17920): two-component system response regulator GlrR [K07715]
* DPPLL_25930: transcriptional regulator [K07715]
* hybA (DPPLL_06020): hydrogenase [K23548; EC 1.12.99.6]
* DPPLL_06030: cytochrome-c3 hydrogenase [K23549; EC 1.12.99.6]
* hybS (DPPLL_37420): oxidoreductase [K06282; EC 1.12.99.6]
* hybL (DPPLL_37410): hydrogenase 2 large subunit [K06281; EC 1.12.99.6]
* hyaC (DPPLL_37400): Ni/Fe-hydrogenase, b-type cytochrome subunit [K03620]
* cheR (DPPLL_16770): chemotaxis protein CheR [K00575; EC 2.1.1.80]
* DPPLL_22220: chemotaxis protein CheR [K13924; EC 2.1.1.80, 3.1.1.61]
* DPPLL_09200: hypothetical protein [K03406]
* DPPLL_17490: methyl-accepting chemotaxis protein [K03406]
* DPPLL_26760: methyl-accepting chemotaxis sensory transducer [K03406]
* DPPLL_26850: methyl-accepting chemotaxis protein [K03406]
* DPPLL_27460: methyl-accepting chemotaxis protein [K03406]
* DPPLL_16750: chemotaxis protein CheW [K03408]
* cheW-2 (DPPLL_27480): chemotaxis protein CheW [K03408]
* DPPLL_33050: chemotaxis protein CheW [K03408]
* DPPLL_16740: ATPase [K03407; EC 2.7.13.3]
* DPPLL_27470: hypothetical protein [K03407; EC 2.7.13.3]
* cheY34H-2 (DPPLL_12110): response regulator [K03413]
* cheY64H-1 (DPPLL_16870): response regulator [K03413]
* cheB_1 (DPPLL_14940): chemotaxis response regulator protein-glutamate methylesterase [K03412; EC 3.1.1.61, 3.5.1.44]
* cheB_2 (DPPLL_16760): chemotaxis response regulator protein-glutamate methylesterase [K03412; EC 3.1.1.61, 3.5.1.44]
* pilJ (DPPLL_38000): protein PilJ [K02660]
* DPPLL_37930: hypothetical protein [K02659]
* DPPLL_37940: hypothetical protein [K06596]
* DPPLL_37990: response regulator [K02658]
* DPPLL_06250: response regulator [K11443]
* DPPLL_00190: C4-dicarboxylate ABC transporter substrate-binding protein [K11688]
* DPPLL_03760: exported protein [K11688]
* DPPLL_04170: C4-dicarboxylate ABC transporter substrate-binding protein [K11688]
* DPPLL_09300: C4-dicarboxylate ABC transporter [K11688]
* DPPLL_09970: C4-dicarboxylate ABC transporter [K11688]
* dctP_1 (DPPLL_15550): C4-dicarboxylate ABC transporter [K11688]
* DPPLL_18610: C4-dicarboxylate ABC transporter [K11688]
* DPPLL_20730: C4-dicarboxylate ABC transporter substrate-binding protein [K11688]
* DPPLL_22690: lactate-binding periplasmic protein [K11688]
* DPPLL_23030: ABC transporter substrate-binding protein [K11688]
* DPPLL_29550: exported protein [K11688]
* DPPLL_31150: ABC transporter substrate-binding protein [K11688]
* DPPLL_34830: hypothetical protein [K11688]
* dctP_2 (DPPLL_38010): C4-dicarboxylate ABC transporter [K11688]
* DPPLL_00200: C4-dicarboxylate ABC transporter permease [K11689]
* DPPLL_03740: hypothetical protein [K11689]
* DPPLL_04160: hypothetical protein [K11689]
* DPPLL_09290: hypothetical protein [K11689]
* DPPLL_09980: membrane protein [K11689]
* dctQ (DPPLL_15560): C4-dicarboxylate ABC transporter permease [K11689]
* DPPLL_18620: tripartite transporter small subunit [K11689]
* DPPLL_20710: C4-dicarboxylate ABC transporter permease [K11689]
* DPPLL_22700: transporter DctQ-related protein [K11689]
* DPPLL_23040: C4-dicarboxylate ABC transporter permease [K11689]
* DPPLL_29560: membrane protein [K11689]
* DPPLL_31140: C4-dicarboxylate ABC transporter [K11689]
* DPPLL_34820: hypothetical protein [K11689]
* DPPLL_00210: C4-dicarboxylate ABC transporter permease [K11690]
* DPPLL_03750: C4-dicarboxylate ABC transporter [K11690]
* DPPLL_04150: hypothetical protein [K11690]
* DPPLL_09280: hypothetical protein [K11690]
* DPPLL_09990: C4-dicarboxylate ABC transporter [K11690]
* dctM (DPPLL_15570): C4-dicarboxylate ABC transporter permease [K11690]
* DPPLL_18630: C4-dicarboxylate ABC transporter permease [K11690]
* DPPLL_20720: tripartite transporter large subunit [K11690]
* DPPLL_22710: tripartite transporter large subunit [K11690]
* DPPLL_23050: membrane protein [K11690]
* DPPLL_29570: hypothetical protein [K11690]
* DPPLL_31130: C4-dicarboxylate ABC transporter [K11690]
* DPPLL_34810: hypothetical protein [K11690]
* ttrB (DPPLL_06110): tetrathionate reductase subunit [K08358]
* DPPLL_10800: hypothetical protein [K10914]
* DPPLL_08910: enoyl-CoA hydratase [K13816]
* cydA (DPPLL_31700): cytochrome ubiquinol oxidase subunit I [K00425; EC 7.1.1.7]
* cydB (DPPLL_31690): cytochrome d ubiquinol oxidase subunit II [K00426; EC 7.1.1.7]
* DPPLL_04200: transporter [K12340]
* DPPLL_20610: channel protein TolC [K12340]
* DPPLL_21200: membrane protein [K12340]
* DPPLL_24320: RND transporter [K12340]
* DPPLL_30360: hypothetical protein [K12340]
* DPPLL_32580: membrane protein [K12340]
* DPPLL_20150: hypothetical protein [K01991]
* DPPLL_19960: hypothetical protein [K25307; EC 3.1.3.48]
* wecB (DPPLL_12470): UDP-N-acetyl glucosamine 2-epimerase [K01791; EC 5.1.3.14]
* DPPLL_17250: hypothetical protein [K02398]
